Pathway: Monobactam biosynthesis - Aerococcus tenax
KEGG pathway atj00261
Organism: Aerococcus tenax (Prokaryotes > Bacteria > Bacilli > Aerococcus)
Genes are placed on KEGG's reference pathway by orthology. The organism may not use every step.
Class: Metabolism > Biosynthesis of other secondary metabolites

## Reactions
  L-Aspartate => 4-Phospho-L-aspartate. ATP + L-Aspartate <=> ADP + 4-Phospho-L-aspartate (R00480, EC 2.7.2.4). Catalysed by aspartate kinase: DBT50_003250.
  Pyruvate + L-Aspartate 4-semialdehyde => (2S,4S)-4-Hydroxy-2,3,4,5-tetrahydrodipicolinate. L-Aspartate 4-semialdehyde + Pyruvate <=> (2S,4S)-4-Hydroxy-2,3,4,5-tetrahydrodipicolinate + H2O (R10147, EC 4.3.3.7). Catalysed by 4-hydroxy-tetrahydrodipicolinate synthase: dapA (DBT50_008085).
  (2S,4S)-4-Hydroxy-2,3,4,5-tetrahydrodipicolinate => 2,3,4,5-Tetrahydrodipicolinate. 2,3,4,5-Tetrahydrodipicolinate + NAD+ + H2O <=> (2S,4S)-4-Hydroxy-2,3,4,5-tetrahydrodipicolinate + NADH + H+ (R04198, EC 1.17.1.8). Catalysed by 4-hydroxy-tetrahydrodipicolinate reductase: dapB (DBT50_009520).
  (2S,4S)-4-Hydroxy-2,3,4,5-tetrahydrodipicolinate => 2,3,4,5-Tetrahydrodipicolinate. 2,3,4,5-Tetrahydrodipicolinate + NADP+ + H2O <=> (2S,4S)-4-Hydroxy-2,3,4,5-tetrahydrodipicolinate + NADPH + H+ (R04199, EC 1.17.1.8). Catalysed by 4-hydroxy-tetrahydrodipicolinate reductase: dapB.

## Other genes on the map
  DBT50_008390: aspartate-semialdehyde dehydrogenase [K00133; EC 1.2.1.11]
